Pathway: Carbon fixation pathways in prokaryotes - Halopiger xanaduensis
KEGG pathway hxa00720
Organism: Halopiger xanaduensis (Prokaryotes > Archaea > Methanobacteriota > Halopiger)
Projected from a reference pathway through KEGG orthologs, so not all of it need apply to this organism.
Class: Metabolism > Energy metabolism

Carbon fixation is an important pathway for autotrophs living in various environments. Plants and cyanobacteria fix CO2 as organic compounds using solar energy mainly by the reductive pentose phosphate cycle (also called Calvin cycle, Calvin-Benson cycle, or Calvin-Benson-Bassham cycle). There are, at least, five additional carbon fixation pathways known to exist in autotrophic bacteria and archaea, which differ in reducing compounds, energy source, and oxygen sensitivity of enzymes. (i) The reductive citric acid cycle (Arnon-Buchanan cycle) is found in microaerophiles and anaerobes, such as green sulfur bacteria. In one complete turn of this cycle, four molecules of CO2 are fixed by the enzymes that are sensitive to oxygen, resulting in the production of one molecule of oxaloacetate, which is itself an intermediate of the cycle. (ii) The reductive acetyl-CoA pathway (Wood-Ljungdahl pathway) is found in strictly anaerobic bacteria and archaea (Proteobacteria, Planctomycetes, Spirochaetes, and Euryarchaeota), some of which are methane-forming. A bifunctional enzyme, carbon monoxide dehydrogenase/acetyl-CoA synthase, catalyzes the reactions from CO2 to CO and from CO2 to a methyl group, and then to generate acetyl-CoA. (iii) The 3-hydroxypropionate bicycle is found in some green non-sulphur bacteria of the family Chloroflexaceae. In one complete turn of this bicycle, three molecules of bicarbonate are converted into one molecule of pyruvate. In addition, this bicycle provides the secondary benefit of useful intermediates for biosynthesis: acetyl-CoA, glyoxylate, and succinyl-CoA. (iv) The hydroxypropionate-hydroxybutyrate cycle is found in aerobic Crenarchaeota, Acidianus, Metallosphaera, and Sulfolobales. Some of the intermediates and the carboxylation reactions are the same as in the 3-hydroxypropionate bicycle. One complete turn of this cycle generates two molecules of acetyl-CoA, one of which is reutilized in the the cycle and the other is removed for cell material biosynthesis. (v) The dicarboxylate-hydroxybutyrate cycle was named after its intermediates: succinate (a kind of dicarboxylate) and hydroxybutyrate. This cycle has been found only in Ignicoccus hospitals, a strictly anaerobic hyperthermophilic archaea. Recent genome study suggests that this cycle may exist in Desulfurococcales (to which Ignicoccus belongs) and Thermoproteales (a taxon close to the origin of archaea). The first half of the cycle, from acetyl-CoA to succinate-CoA, corresponds to the reductive citric acid cycle and the latter half of the cycle, from succinate-CoA to two molecules of acetyl-CoA, corresponds to the hydroxypropionate-hydroxybutyrate cycle.

Reductive citrate cycle (Arnon-Buchanan cycle) (module M00173, partly present)
1) Acetyl-CoA => Pyruvate. 2 Reduced ferredoxin + Acetyl-CoA + CO2 + 2 H+ <=> 2 Oxidized ferredoxin + Pyruvate + CoA (R01196, EC 1.2.7.1, 1.2.7.11). Catalysed by pyruvate ferredoxin oxidoreductase alpha subunit: Halxa_2822; pyruvate ferredoxin oxidoreductase beta subunit: Halxa_2821; 2-oxoglutarate/2-oxoacid ferredoxin oxidoreductase subunit alpha: Halxa_4232; 2-oxoglutarate/2-oxoacid ferredoxin oxidoreductase subunit beta: Halxa_4233.
2) Pyruvate => Phosphoenolpyruvate. ATP + Pyruvate + H2O <=> AMP + Phosphoenolpyruvate + Orthophosphate (R00199, EC 2.7.9.2). Catalysed by pyruvate, water dikinase: Halxa_3900.
3) Phosphoenolpyruvate => Oxaloacetate. Orthophosphate + Oxaloacetate <=> H2O + Phosphoenolpyruvate + CO2 (R00345, EC 4.1.1.31). Catalysed by phosphoenolpyruvate carboxylase: Halxa_0700.
4) Oxaloacetate => (S)-Malate. (S)-Malate + NAD+ <=> Oxaloacetate + NADH + H+ (R00342, EC 1.1.1.37). Catalysed by malate dehydrogenase: Halxa_1475.
5) (S)-Malate <=> Fumarate. (S)-Malate <=> Fumarate + H2O (R01082, EC 4.2.1.2). Catalysed by fumarate hydratase, class II: Halxa_3329.
6) Fumarate <=> Succinate. Quinone + Succinate <=> Hydroquinone + Fumarate (R02164, EC 1.3.5.1). Catalysed by succinate dehydrogenase flavoprotein subunit: Halxa_2574; succinate dehydrogenase iron-sulfur subunit: Halxa_2575; succinate dehydrogenase cytochrome b subunit: Halxa_2577; succinate dehydrogenase membrane anchor subunit: Halxa_2576.
7) Succinate => Succinyl-CoA. ATP + Succinate + CoA <=> ADP + Orthophosphate + Succinyl-CoA (R00405, EC 6.2.1.5). Catalysed by succinyl-CoA synthetase alpha subunit: Halxa_0878; succinyl-CoA synthetase beta subunit: Halxa_0879.
8) Succinyl-CoA => 2-Oxoglutarate. 2 Reduced ferredoxin + Succinyl-CoA + CO2 + 2 H+ <=> 2 Oxidized ferredoxin + 2-Oxoglutarate + CoA (R01197, EC 1.2.7.11, 1.2.7.3). Catalysed by 2-oxoglutarate/2-oxoacid ferredoxin oxidoreductase subunit alpha: Halxa_4232; 2-oxoglutarate/2-oxoacid ferredoxin oxidoreductase subunit beta: Halxa_4233.
9) 2-Oxoglutarate => Isocitrate. Isocitrate + NADP+ <=> 2-Oxoglutarate + CO2 + NADPH + H+ (R00267, EC 1.1.1.42). Catalysed by isocitrate dehydrogenase: Halxa_1851.
10) Isocitrate => cis-Aconitate. Isocitrate <=> cis-Aconitate + H2O (R01900, EC 4.2.1.3). Catalysed by aconitate hydratase A / 2-methylisocitrate dehydratase: Halxa_3558.
11) cis-Aconitate => Citrate. Citrate <=> cis-Aconitate + H2O (R01325, EC 4.2.1.3). Catalysed by aconitate hydratase A / 2-methylisocitrate dehydratase: Halxa_3558.
12) Citrate => (3S)-Citryl-CoA. Reaction R01322. No gene is listed for this step.
13) (3S)-Citryl-CoA => Oxaloacetate + Acetyl-CoA. Reaction R00354. No gene is listed for this step.

Dicarboxylate-hydroxybutyrate cycle (module M00374, partly present)
1) Acetyl-CoA => Pyruvate. Reaction R01196 (Halxa_2822, Halxa_2821, Halxa_4232, Halxa_4233), as in step 1 of module M00173.
2) Pyruvate => Phosphoenolpyruvate. Reaction R00199 (Halxa_3900), as in step 2 of module M00173.
3) Phosphoenolpyruvate => Oxaloacetate. Reaction R00345 (Halxa_0700), as in step 3 of module M00173.
4) Oxaloacetate => (S)-Malate. Reaction R00342 (Halxa_1475), as in step 4 of module M00173.
5) (S)-Malate <=> Fumarate. Reaction R01082 (Halxa_3329), as in step 5 of module M00173.
6) Fumarate <=> Succinate. Reaction R02164 (Halxa_2574, Halxa_2575, Halxa_2577, Halxa_2576), as in step 6 of module M00173.
7) Succinate => Succinyl-CoA. Reaction R00405 (Halxa_0878, Halxa_0879), as in step 7 of module M00173.
8) Succinyl-CoA => Succinate semialdehyde. Reaction R09280. No gene is listed for this step.
9) Succinate semialdehyde => 4-Hydroxybutanoic acid. Reaction R09281. No gene is listed for this step.
10) 4-Hydroxybutanoic acid => 4-Hydroxybutyryl-CoA. Reaction R09279. No gene is listed for this step.
11) 4-Hydroxybutyryl-CoA => Crotonoyl-CoA. Reaction R10782. No gene is listed for this step.
12) Crotonoyl-CoA => (S)-3-Hydroxybutanoyl-CoA. (S)-3-Hydroxybutanoyl-CoA <=> Crotonoyl-CoA + H2O (R03026, EC 4.2.1.17). Catalysed by enoyl-CoA hydratase / 3-hydroxyacyl-CoA dehydrogenase: Halxa_2593.
13) (S)-3-Hydroxybutanoyl-CoA => Acetoacetyl-CoA. (S)-3-Hydroxybutanoyl-CoA + NAD+ <=> Acetoacetyl-CoA + NADH + H+ (R01975, EC 1.1.1.35). Catalysed by enoyl-CoA hydratase / 3-hydroxyacyl-CoA dehydrogenase: Halxa_2593.
14) Acetoacetyl-CoA => Acetyl-CoA. 2 Acetyl-CoA <=> CoA + Acetoacetyl-CoA (R00238, EC 2.3.1.9). Catalysed by acetyl-CoA C-acetyltransferase: Halxa_3029, Halxa_3137, Halxa_3951.

Further reactions
* (S)-Methylmalonyl-CoA => (R)-Methylmalonyl-CoA. (R)-Methylmalonyl-CoA <=> (S)-Methylmalonyl-CoA (R02765, EC 5.1.99.1). Catalysed by methylmalonyl-CoA/ethylmalonyl-CoA epimerase: Halxa_4230.
* (R)-Methylmalonyl-CoA <=> Succinyl-CoA (R00833, EC 5.4.99.2). Catalysed by methylmalonyl-CoA mutase, N-terminal domain: Halxa_2180, Halxa_4227; methylmalonyl-CoA mutase, C-terminal domain: Halxa_3677.
* L-erythro-3-Methylmalyl-CoA => 2-Methylfumaryl-CoA. L-erythro-3-Methylmalyl-CoA <=> 2-Methylfumaryl-CoA + H2O (R05076, EC 4.2.1.148). Catalysed by 2-methylfumaryl-CoA hydratase: Halxa_3158.
* 10-Formyltetrahydrofolate => 5,10-Methenyltetrahydrofolate. 5,10-Methenyltetrahydrofolate + H2O <=> 10-Formyltetrahydrofolate + H+ (R01655, EC 3.5.4.9). Catalysed by methylenetetrahydrofolate dehydrogenase (NADP+) / methenyltetrahydrofolate cyclohydrolase: Halxa_3124.
* 5,10-Methenyltetrahydrofolate => 5,10-Methylenetetrahydrofolate. 5,10-Methylenetetrahydrofolate + NADP+ <=> 5,10-Methenyltetrahydrofolate + NADPH (R01220, EC 1.5.1.5). Catalysed by methylenetetrahydrofolate dehydrogenase (NADP+) / methenyltetrahydrofolate cyclohydrolase: Halxa_3124.
* Acetate => Acetyl-CoA. ATP + Acetate + CoA <=> AMP + Diphosphate + Acetyl-CoA (R00235, EC 6.2.1.1). Catalysed by acetyl-CoA synthetase: Halxa_2526, Halxa_2528, Halxa_3850, Halxa_3885.
